Glycine biosynthesis in Acinetobacter puyangensis

Class: Amino-acid biosynthesis. Proteins placed by automatic annotation (unreviewed entries).

Sub-pathway: glycine from L-serine
Step 1 of 1: glycine hydroxymethyltransferase (EC 2.1.2.1). Genes: glyA (SAMN05421731_10687, A0A240EAZ9)
  (6R)-5,10-methylene-5,6,7,8-tetrahydrofolate + glycine + H2O = (6S)-5,6,7,8-tetrahydrofolate + L-serine [RHEA:15481]
